7,8-dihydroneopterin triphosphate biosynthesis in Saccharopolyspora dendranthemae

Class: Cofactor biosynthesis. Proteins placed by automatic annotation (unreviewed entries).

Sub-pathway: 7,8-dihydroneopterin triphosphate from GTP
Step 1 of 1: GTP cyclohydrolase I (EC 3.5.4.16). Genes: folE (FHU35_1714, A0A561TZ39), folE (FHU35_11100, A0A561V797)
  GTP + H2O = 7,8-dihydroneopterin 3'-triphosphate + formate + H(+) [RHEA:17473]
